# Tyrosine metabolism - Bradymonas sediminis
KEGG pathway bsed00350
Organism: Bradymonas sediminis (Prokaryotes > Bacteria > Deltaproteobacteria > Bradymonas)
Genes are placed on KEGG's reference pathway by orthology. The organism may not use every step.
Only part of this genome's gene assignments is listed here.
Class: Metabolism > Amino acid metabolism

## Tyrosine degradation, tyrosine => homogentisate (module M00044, partly present)
1) L-Tyrosine <=> 3-(4-Hydroxyphenyl)pyruvate. L-Tyrosine + 2-Oxoglutarate <=> 3-(4-Hydroxyphenyl)pyruvate + L-Glutamate (R00734, EC 2.6.1.1, 2.6.1.9). Catalysed by aspartate aminotransferase: DN745_00300, DN745_09875; histidinol-phosphate aminotransferase: DN745_00770, hisC (DN745_17035).
2) 3-(4-Hydroxyphenyl)pyruvate => Homogentisate. 3-(4-Hydroxyphenyl)pyruvate + Oxygen <=> Homogentisate + CO2 (R02521, EC 1.13.11.27). Catalysed by 4-hydroxyphenylpyruvate dioxygenase: DN745_00670.
3) Homogentisate => 4-Maleylacetoacetate. Homogentisate + Oxygen <=> 4-Maleylacetoacetate (R02519, EC 1.13.11.5). Catalysed by homogentisate 1,2-dioxygenase: DN745_02490.
4) 4-Maleylacetoacetate <=> 4-Fumarylacetoacetate (R03181, EC 5.2.1.2). Catalysed by maleylacetoacetate isomerase: maiA (DN745_06250).
5) 4-Fumarylacetoacetate => Acetoacetate + Fumarate. Acetoacetate + Fumarate <=> 4-Fumarylacetoacetate + H2O (R01364, EC 3.7.1.2). Catalysed by fumarylacetoacetate (FAA) hydrolase: DN745_06255.

## Further reactions
  Succinate semialdehyde => Succinate. Succinate semialdehyde + NAD+ + H2O <=> Succinate + NADH + H+ (R00713, EC 1.2.1.16). Catalysed by succinate-semialdehyde dehydrogenase / glutarate-semialdehyde dehydrogenase: DN745_00060.
  Succinate semialdehyde => Succinate. Succinate semialdehyde + NADP+ + H2O <=> Succinate + NADPH + H+ (R00714, EC 1.2.1.16, 1.2.1.79). Catalysed by succinate-semialdehyde dehydrogenase / glutarate-semialdehyde dehydrogenase: DN745_00060.
  3,4-Dihydroxyphenylethyleneglycol <=> 3,4-Dihydroxymandelaldehyde. 3,4-Dihydroxyphenylethyleneglycol + NAD+ <=> 3,4-Dihydroxymandelaldehyde + NADH + H+ (R04880, EC 1.1.1.1). Catalysed by S-(hydroxymethyl)glutathione dehydrogenase / alcohol dehydrogenase: DN745_00225.
